Organism: Mycobacterium lehmannii. Proteins placed by automatic annotation (unreviewed entries).

Sub-pathway: D-ribose 5-phosphate from beta-D-ribopyranose
Step 2 of 2: ribokinase (EC 2.7.1.15). Genes: rbsK (AU192_14265, A0A101A5S6)
  D-ribose + ATP = D-ribose 5-phosphate + ADP + H(+) [RHEA:13697]

Pathway: D-ribose degradation (carbohydrate metabolism) in Mycobacterium lehmannii.
